EMBL GEMs Micromonospora carbonacea DSM 43168: Mannan Metabolism
Organism: Micromonospora carbonacea DSM 43168
3 reactions and 1 gene.
The model file names no subsystems; reactions are grouped by the subsystem or pathway that their identifiers have in BiGG, VMH, KEGG or MetaCyc, so a group may be only a fragment of its pathway.

1. Mannase
   H2O + Mannotetraose -> D-Mannose + Mannotriose (beta-1,4)  (cytosol)
   Genes: WP_074473750.1

2. Mannase
   H2O + Mannotriose (beta-1,4) -> D-Mannose + Mannobiose (beta-1,4)  (cytosol)
   Genes: WP_074473750.1

3. Mannase
   H2O + Mannobiose (beta-1,4) -> 2 D-Mannose  (cytosol)
   Genes: WP_074473750.1